beta-Lactam resistance - Tardiphaga alba
KEGG pathway talz01501
Organism: Tardiphaga alba (Prokaryotes > Bacteria > Alphaproteobacteria > Tardiphaga)
Projected from a reference pathway through KEGG orthologs, so not all of it need apply to this organism.
Class: Human Diseases > Drug resistance: antimicrobial

[Interactions and regulation (reference wiring, genes placed by orthology)]
RPMA_05535 [ampC] inhibits beta-Lactam antibiotics.
beta-Lactam antibiotics inhibits RPMA_10805 [mrcA]/RPMA_14050 [mrcA], RPMA_09115 [ftsI] and the complex of RPMA_02670 [acrB] group (RPMA_02670 [acrB], RPMA_06510 [acrB], RPMA_13695 [acrB], RPMA_15175 [acrB], RPMA_23005 [acrB]) + RPMA_05895 [acrA] group (RPMA_05895 [acrA], RPMA_06505 [acrA], RPMA_13690 [acrA], RPMA_15170 [acrA], RPMA_23010 [acrA]) + RPMA_10485 [tolC]/RPMA_14785 [tolC]/RPMA_14730 [oprM].
beta-Lactam antibiotics indirectly activates RPMA_04635 [ampG].
RPMA_04635 [ampG] indirectly activates nagZ.
bla inhibits beta-Lactam antibiotics.

[Genes]
RPMA_04635: MFS transporter [K08218]
nagZ (RPMA_15800): beta-N-acetylhexosaminidase [K01207; EC 3.2.1.52]
RPMA_05535: serine hydrolase [K01467; EC 3.5.2.6]
bla (RPMA_10700): class A beta-lactamase [K17836; EC 3.5.2.6]
RPMA_05895: efflux RND transporter periplasmic adaptor subunit [K03585]
RPMA_06505: efflux RND transporter periplasmic adaptor subunit [K03585]
RPMA_13690: efflux RND transporter periplasmic adaptor subunit [K03585]
RPMA_15170: efflux RND transporter periplasmic adaptor subunit [K03585]
RPMA_23010: efflux RND transporter periplasmic adaptor subunit [K03585]
RPMA_02670: efflux RND transporter permease subunit [K18138]
RPMA_06510: efflux RND transporter permease subunit [K18138]
RPMA_13695: multidrug efflux RND transporter permease subunit [K18138]
RPMA_15175: efflux RND transporter permease subunit [K18138]
RPMA_23005: multidrug efflux RND transporter permease subunit [K18138]
RPMA_14730: efflux transporter outer membrane subunit [K18139]
RPMA_10485: transporter [K12340]
RPMA_14785: channel protein TolC [K12340]
RPMA_10805: PBP1A family penicillin-binding protein [K05366; EC 2.4.99.28, 3.4.16.4]
RPMA_14050: penicillin-binding protein 1A [K05366; EC 2.4.99.28, 3.4.16.4]
RPMA_09115: penicillin-binding protein 2 [K03587; EC 3.4.16.4]
bla (RPMA_13730): subclass B3 metallo-beta-lactamase [K17837; EC 3.5.2.6]
